One subsystem of EMBL GEMs Burkholderia gladioli ATCC 10248, a genome-scale metabolic model of Burkholderia gladioli ATCC 10248: 6 reactions and 6 genes.
The model file names no subsystems; reactions are grouped by the subsystem or pathway that their identifiers have in BiGG, VMH, KEGG or MetaCyc, so a group may be only a fragment of its pathway.

1. Acetyl CoA C acyltransferase  decanoyl CoA, EC 2.3.1.16
   Acetyl-CoA + Decanoyl CoA <=> 3-Oxododecanoyl-CoA + CoA  (cytosol)
   Genes: JKG63_RS16255

2. Acetyl CoA C acyltransferase  dodecanoyl CoA
   Acetyl-CoA + Dodecanoyl CoA n C120CoA <=> 3-Oxotetradecanoyl-CoA + CoA  (cytosol)
   Genes: JKG63_RS16255

3. Acyl CoA dehydrogenase  2 methylbutnoyl CoA, EC 1.3.99.2
   O2 + 2 2-Methylbutanoyl-CoA => 2 H2O + 2 Trans-2-Methylbut-2-enoyl-CoA  (cytosol)
   Genes: WP_036055637.1 or WP_042285104.1

4. Acyl CoA dehydrogenase  decanoyl CoA, EC 1.1.1, 1.3.99.3
   NAD+ + Decanoyl CoA <=> Trans-Dec-2-enoyl-CoA + H+ + NADH  (cytosol)
   Genes: WP_036050240.1 or WP_036051874.1

5. Acyl CoA dehydrogenase  dodecanoyl CoA
   NAD+ + Dodecanoyl CoA n C120CoA <=> H+ + NADH + Trans Dodec 2 enoyl CoA  (cytosol)
   Genes: WP_036050240.1 or WP_036051874.1

6. 3 hydroxyacyl CoA dehydrogenase
   NAD+ + 3-Hydroxy-2-methylpropanoate => H+ + NADH + S Methylmalonate semialdehyde  (cytosol)
   Genes: JKG63_RS16260

Genes: JKG63_RS16255, WP_036055637.1, WP_042285104.1, WP_036050240.1, WP_036051874.1, JKG63_RS16260

Subsystem: Lipids